Organism: Leptotrichia buccalis C-1013-b. Proteins placed by automatic annotation (unreviewed entries).

Sub-pathway: UDP-N-acetyl-alpha-D-glucosamine from N-acetyl-alpha-D-glucosamine 1-phosphate
Step 1 of 1: UDP-N-acetylglucosamine diphosphorylase (EC 2.7.7.23); glucosamine-1-phosphate N-acetyltransferase (EC 2.3.1.157). Genes: glmU (Lebu_2019, C7NCN5)
  N-acetyl-alpha-D-glucosamine 1-phosphate + UTP + H(+) = UDP-N-acetyl-alpha-D-glucosamine + diphosphate [RHEA:13509]
  alpha-D-glucosamine 1-phosphate + acetyl-CoA = N-acetyl-alpha-D-glucosamine 1-phosphate + CoA + H(+) [RHEA:13725]

Pathway: UDP-N-acetyl-alpha-D-glucosamine biosynthesis (nucleotide-sugar biosynthesis) in Leptotrichia buccalis C-1013-b.
